Adenosylcobalamin biosynthesis in Geobacter metallireducens GS-15

Class: Cofactor biosynthesis. Proteins placed by automatic annotation (unreviewed entries).

Sub-pathway: cob(II)yrinate a,c-diamide from sirohydrochlorin (anaerobic route)
Step 10 of 10: cobyrinate a,c-diamide synthase (glutamine-hydrolyzing) (EC 6.3.5.11). Genes: cbiA (Gmet_0470, Q39YG1)
  cob(II)yrinate + 2 L-glutamine + 2 ATP + 2 H2O = cob(II)yrinate a,c diamide + 2 L-glutamate + 2 ADP + 2 phosphate + 2 H(+) [RHEA:26289]

Sub-pathway: adenosylcobalamin from cob(II)yrinate a,c-diamide
Step 2 of 7: corrinoid adenosyltransferase (EC 2.5.1.17). Genes: cobA (Gmet_1573, Q39VB9)
  2 cob(II)yrinate a,c diamide + reduced [electron-transfer flavoprotein] + 2 ATP = 2 adenosylcob(III)yrinate a,c-diamide + 2 triphosphate + oxidized [electron-transfer flavoprotein] + 3 H(+) [RHEA:11528]
  2 cob(II)alamin + reduced [electron-transfer flavoprotein] + 2 ATP = 2 adenosylcob(III)alamin + 2 triphosphate + oxidized [electron-transfer flavoprotein] + 3 H(+) [RHEA:28671]
Step 5 of 7: adenosylcobinamide-phosphate guanylyltransferase (EC 2.7.7.62); adenosylcobinamide kinase (EC 2.7.1.156). Genes: cobU (Gmet_0466, Q39YG5)
  adenosylcob(III)inamide phosphate + GTP + H(+) = adenosylcob(III)inamide-GDP + diphosphate [RHEA:22712]
  adenosylcob(III)inamide + GTP = adenosylcob(III)inamide phosphate + GDP + H(+) [RHEA:15765]
  adenosylcob(III)inamide + ATP = adenosylcob(III)inamide phosphate + ADP + H(+) [RHEA:15769]
Step 7 of 7: adenosylcobinamide-GDP ribazoletransferase (EC 2.7.8.26). Genes: cobS (Gmet_0468, Q39YG3)
  alpha-ribazole + adenosylcob(III)inamide-GDP = adenosylcob(III)alamin + GMP + H(+) [RHEA:16049]
  alpha-ribazole 5'-phosphate + adenosylcob(III)inamide-GDP = adenosylcob(III)alamin 5'-phosphate + GMP + H(+) [RHEA:23560]

Not placed at a step:
Member: threonine-phosphate decarboxylase (EC 4.1.1.81). Genes: cobD (Gmet_0487, Q39YE4)
  O-phospho-L-threonine + H(+) = (R)-1-aminopropan-2-yl phosphate + CO2 [RHEA:11492]
Other members. Genes: cbiH (Gmet_0485, Q39YE6), cbiF (Gmet_0483, Q39YE8), cbiL (Gmet_0482, Q39YE9), cbiET (Gmet_0481, Q39YF0), cbiC (Gmet_0477, Q39YF4), cbiM (Gmet_0472, Q39YF9)
